A KEGG organism pathway
Organism: Chelonoidis abingdonii (Abingdon island giant tortoise) (Eukaryotes > Animals > Reptiles > Testudines)
The steps and any description are KEGG's general ones. This genome's genes are matched to them by orthology.

## Reactions
- UDP-alpha-D-galactose + Procollagen 5-hydroxy-L-lysine <=> UDP + 5-(D-Galactosyloxy)-L-lysine-procollagen (R03380, EC 2.4.1.50). Catalysed by collagen beta-1,O-galactosyltransferase: COLGALT2 (116820467), COLGALT1 (116830533).
- UDP-N-acetyl-D-galactosamine + [Protein]-L-serine <=> UDP + Tn antigen (R05907, EC 2.4.1.41). Catalysed by polypeptide N-acetylgalactosaminyltransferase: GALNT18 (116814785), GALNT13 (116815454), GALNT1 (116815590), GALNT12 (116816422), GALNT11 (116817571), GALNT3 (116819297), GALNT17 (116821357), GALNT16 (116821507), GALNTL6 (116824691), GALNT7 (116824701), GALNT6 (116828523), GALNT8 (116828896), GALNT5 (116829982), GALNT4 (116830755), GALNT14 (116835405), GALNT10 (116836118), GALNT15 (116837028), GALNT9 (116839951), GALNT2 (116840026).
- UDP-D-galactose + Tn antigen <=> UDP + Thomsen-Friedenreich antigen (R05908, EC 2.4.1.122). Catalysed by glycoprotein-N-acetylgalactosamine 3-beta-galactosyltransferase: 116818854, 116818862, C1GALT1 (116823657), 116828554; C1GALT1-specific chaperone 1: C1GALT1C1 (116817174).
- Dolichyl phosphate D-mannose + [Protein]-L-serine <=> Dolichyl phosphate + G13027 (R07620, EC 2.4.1.109). Catalysed by dolichyl-phosphate-mannose-protein mannosyltransferase: POMT1 (116835235), POMT2 (116837464).
- UDP-D-xylose + G13051 <=> UDP + G03532 (R09290, EC 2.4.2.42). Catalysed by UDP-D-xylose:beta-D-glucoside alpha-1,3-D-xylosyltransferase: GXYLT1 (116827287), GXYLT2 (116834109).
- GDP-L-fucose + [Protein]-L-serine <=> GDP + G13052 (R09295, EC 2.4.1.221). Catalysed by peptide-O-fucosyltransferase: POFUT1 (116816850), POFUT2 (116838722).
- UDP-N-acetyl-D-glucosamine + G13052 <=> UDP + G13053 (R09296, EC 2.4.1.222). Catalysed by fringe: RFNG (116815821), MFNG (116824111), LFNG (116832951).
- CMP-N-acetylneuraminate + G13054 <=> CMP + G05914 (R09297, EC 2.4.3.6). Catalysed by N-acetyllactosaminide alpha-2,3-sialyltransferase (sialyltransferase 6): ST3GAL3 (116828002).
- CMP-N-acetylneuraminate + G13054 <=> CMP + G10982 (R09298, EC 2.4.3.1). Catalysed by beta-galactoside alpha-2,6-sialyltransferase (sialyltransferase 1): ST6GAL1 (116835529); beta-galactoside alpha-2,6-sialyltransferase (sialyltransferase 2): ST6GAL2 (116829117).
- UDP-D-galactose + G13053 <=> UDP + G13054 (R09299, EC 2.4.1.-). Catalysed by beta-1,4-galactosyltransferase 1: B4GALT1 (116829702); beta-1,4-galactosyltransferase 2: B4GALT2 (116816411); beta-1,4-galactosyltransferase 3: B4GALT3 (116816139), 116825980, 116833689.
- UDP-N-acetyl-D-glucosamine + [Protein]-L-serine <=> UDP + G12573 (R09304, EC 2.4.1.255). Catalysed by protein O-GlcNAc transferase: OGT (116832838); EGF domain-specific O-GlcNAc transferase: EOGT (116820412).
- UDP-D-glucose + [Protein]-L-serine <=> UDP + G13051 (R09315, EC 2.4.1.376). Catalysed by EGF-domain serine glucosyl/xylosyltransferase: POGLUT1 (116839124).
- UDP-D-glucose + G13052 <=> UDP + G10981 (R09316, EC 2.4.1.-). Catalysed by UDP-glucose:O-linked fucose beta-1,3-glucosyltransferase: B3GLCT (116834093).
- UDP-D-xylose + G03532 <=> UDP + G10913 (R12637, EC 2.4.2.62). Catalysed by xylosyl alpha-1,3-xylosyltransferase: XXYLT1 (116823526).

## Other genes on the map
- POFUT3 (116824770): GDP-fucose protein O-fucosyltransferase 3 [K09669; EC 2.4.1.221]
- POFUT4 (116818074): GDP-fucose protein O-fucosyltransferase 4 isoform X1 [K11257; EC 2.4.1.221]

This pathway is Other types of O-glycan biosynthesis - Chelonoidis abingdonii (Abingdon island giant tortoise).
KEGG pathway cabi00514
Class: Metabolism > Glycan biosynthesis and metabolism
